L-methionine biosynthesis via salvage pathway in Monodelphis domestica

Class: Amino-acid biosynthesis. Proteins placed by automatic annotation (unreviewed entries).

Sub-pathway: S-methyl-5-thio-alpha-D-ribose 1-phosphate from S-methyl-5'-thioadenosine (phosphorylase route)
Step 1 of 1: S-methyl-5'-thioadenosine phosphorylase (EC 2.4.2.28). Genes: MTAP (F7AA57)
  S-methyl-5'-thioadenosine + phosphate = 5-(methylsulfanyl)-alpha-D-ribose 1-phosphate + adenine [RHEA:11852]

Sub-pathway: L-methionine from S-methyl-5-thio-alpha-D-ribose 1-phosphate
Step 1 of 6: S-methyl-5-thioribose-1-phosphate isomerase (EC 5.3.1.23). Genes: MRI1 (F7G2V1)
  5-(methylsulfanyl)-alpha-D-ribose 1-phosphate = 5-(methylsulfanyl)-D-ribulose 1-phosphate [RHEA:19989]
Step 2 of 6: methylthioribulose 1-phosphate dehydratase (EC 4.2.1.109). Genes: APIP (F6USB8)
  5-(methylsulfanyl)-D-ribulose 1-phosphate = 5-methylsulfanyl-2,3-dioxopentyl phosphate + H2O [RHEA:15549]
Step 3 of 6: acireductone synthase (EC 3.1.3.77). Genes: ENOPH1 (F7DZJ0)
  5-methylsulfanyl-2,3-dioxopentyl phosphate + H2O = 1,2-dihydroxy-5-(methylsulfanyl)pent-1-en-3-one + phosphate [RHEA:21700]
Step 5 of 6: acireductone dioxygenase (Fe(2+)-requiring) (EC 1.13.11.54); acireductone dioxygenase (Ni(2+)-requiring) (EC 1.13.11.53). Genes: ADI1 (A0A5S8B500)
  1,2-dihydroxy-5-(methylsulfanyl)pent-1-en-3-one + O2 = 4-methylsulfanyl-2-oxobutanoate + formate + 2 H(+) [RHEA:24504]
  1,2-dihydroxy-5-(methylsulfanyl)pent-1-en-3-one + O2 = 3-(methylsulfanyl)propanoate + CO + formate + 2 H(+) [RHEA:14161]
